MapMan bin: Amino acid metabolism > degradation > gamma-aminobutyrate (GABA)
Species: Saccharum spontaneum
Database: MapMan bin assignment (PLAZA 5.0)
Identifier: 4.2.2
Parent bin: Amino acid metabolism > degradation
Child terms with annotated genes: Amino acid metabolism > degradation > gamma-aminobutyrate (GABA) > gamma-aminobutyric acid pyruvate transaminase (8); Amino acid metabolism > degradation > gamma-aminobutyrate (GABA) > succinate formation (4); Amino acid metabolism > degradation > gamma-aminobutyrate (GABA) > gamma-hydroxybutyrate formation (8)

Amino acid metabolism > degradation > gamma-aminobutyrate (GABA) > gamma-aminobutyric acid pyruvate transaminase (8):
Sspon.06G0009270-1A, Sspon.06G0011630-2C, Sspon.06G0011630-1A, Sspon.06G0011640-1A, Sspon.06G0009260-2B, Sspon.06G0009260-4D, Sspon.06G0009270-2D, Sspon.06G0011630-3D

Amino acid metabolism > degradation > gamma-aminobutyrate (GABA) > succinate formation (4):
Sspon.04G0017250-1A, Sspon.04G0017250-2B, Sspon.04G0017250-3C, Sspon.04G0017250-4D

Amino acid metabolism > degradation > gamma-aminobutyrate (GABA) > gamma-hydroxybutyrate formation (8):
Sspon.03G0012810-1A Sspon.03G0012810-1P Sspon.04G0010990-1A Sspon.04G0010990-1T Sspon.04G0010990-2B Sspon.04G0010990-3C Sspon.04G0025280-2C Sspon.04G0025280-3D
